Path2Models BMID000000140280: genome-scale metabolic model of Mycobacterium intracellulare MOTT-64
Generated automatically from KEGG and MetaCyc with the SuBliMinaL Toolbox for the Path2Models project (PMID 24180668). The file also holds 1076 placeholder transport steps without genes, one for each metabolite, which are not listed.

The model has 1014 reactions, 2095 metabolites and 710 genes. Metabolites by compartment: intracellular 1032, extracellular 1030, biomass 33.
The model assigns no subsystems; reactions are grouped by the KEGG pathway of their KEGG reaction, so a group may be only a fragment of its pathway. Arrows are two-way because the pipeline did not curate directions.

Subsystems (reactions, genes):
- Purine metabolism: 72, 60
- Fatty acid biosynthesis: 47, 18
- Porphyrin and chlorophyll metabolism: 46, 31
- Pyrimidine metabolism: 41, 40
- Pyruvate metabolism: 40, 74
- Glycolysis / Gluconeogenesis: 37, 52
- Arginine and proline metabolism: 34, 27
- Carbon fixation pathways in prokaryotes: 32, 103
- Fatty acid degradation: 32, 52
- Amino sugar and nucleotide sugar metabolism: 31, 31
- Alanine, aspartate and glutamate metabolism: 30, 27
- Methane metabolism: 28, 48
- Phenylalanine, tyrosine and tryptophan biosynthesis: 28, 21
- Starch and sucrose metabolism: 27, 26
- Citrate cycle (TCA cycle): 26, 44
- Glycine, serine and threonine metabolism: 24, 33
- Valine, leucine and isoleucine degradation: 24, 67
- Cysteine and methionine metabolism: 24, 21
- Valine, leucine and isoleucine biosynthesis: 24, 16
- Tyrosine metabolism: 23, 17
- Nitrogen metabolism: 23, 22
- Propanoate metabolism: 22, 61
- Aminoacyl-tRNA biosynthesis: 22, 25
- One carbon pool by folate: 21, 14
- Folate biosynthesis: 21, 11
- Pentose phosphate pathway: 20, 20
- Reactions with no subsystem: 20, 52
- Glyoxylate and dicarboxylate metabolism: 20, 51
- Fatty acid elongation: 20, 45
- Carbon fixation in photosynthetic organisms: 19, 19
- Butanoate metabolism: 19, 72
- Pantothenate and CoA biosynthesis: 19, 23
- Phenylalanine metabolism: 19, 44
- Terpenoid backbone biosynthesis: 17, 31
- Nicotinate and nicotinamide metabolism: 17, 14
- Fructose and mannose metabolism: 15, 16
- Lysine biosynthesis: 15, 17
- Glutathione metabolism: 14, 13
- Biosynthesis of unsaturated fatty acids: 14, 16
- Ubiquinone and other terpenoid-quinone biosynthesis: 14, 13
- Peptidoglycan biosynthesis: 14, 10
- Galactose metabolism: 13, 12
- Sulfur metabolism: 13, 14
- Glycerophospholipid metabolism: 12, 14
- Tryptophan metabolism: 11, 51
- Histidine metabolism: 11, 15
- Chlorocyclohexane and chlorobenzene degradation: 11, 6
- Benzoate degradation: 10, 51
- Cyanoamino acid metabolism: 10, 7
- Riboflavin metabolism: 10, 6
- Steroid degradation: 10, 15
- Thiamine metabolism: 9, 8
- Biotin metabolism: 9, 11
- Taurine and hypotaurine metabolism: 8, 10
- Geraniol degradation: 8, 23
- beta-Alanine metabolism: 8, 27
- Selenocompound metabolism: 8, 10
- Streptomycin biosynthesis: 8, 13
- Vitamin B6 metabolism: 8, 5
- Limonene and pinene degradation: 8, 25
- Inositol phosphate metabolism: 7, 6
- Lysine degradation: 6, 44
- D-Glutamine and D-glutamate metabolism: 6, 9
- Chloroalkane and chloroalkene degradation: 6, 9
- Lipopolysaccharide biosynthesis: 6, 4
- Carotenoid biosynthesis: 6, 2
- Aminobenzoate degradation: 5, 26
- Glycerolipid metabolism: 5, 5
- C5-Branched dibasic acid metabolism: 5, 12
- Xylene degradation: 5, 3
- Pentose and glucuronate interconversions: 4, 4
- Synthesis and degradation of ketone bodies: 4, 22
- Styrene degradation: 4, 5
- Polyketide sugar unit biosynthesis: 4, 7
- Lipoic acid metabolism: 4, 2
- Steroid hormone biosynthesis: 4, 3
- Phenylpropanoid biosynthesis: 4, 2
- Glucosinolate biosynthesis: 3, 2
- Isoquinoline alkaloid biosynthesis: 3, 6
- Dioxin degradation: 3, 3
- Tropane, piperidine and pyridine alkaloid biosynthesis: 3, 5
- Caprolactam degradation: 3, 23
- Arachidonic acid metabolism: 3, 2
- alpha-Linolenic acid metabolism: 3, 1
- Steroid biosynthesis: 2, 1
- Biosynthesis of siderophore group nonribosomal peptides: 2, 2
- Novobiocin biosynthesis: 2, 5
- Fluorobenzoate degradation: 2, 2
- D-Alanine metabolism: 2, 2
- Toluene degradation: 2, 2
- Naphthalene degradation: 2, 5
- Primary bile acid biosynthesis: 2, 3
- Retinol metabolism: 2, 5
- Ascorbate and aldarate metabolism: 1, 1
- Betalain biosynthesis: 1, 1
- Polycyclic aromatic hydrocarbon degradation: 1, 2
- Benzoxazinoid biosynthesis: 1, 1
- Butirosin and neomycin biosynthesis: 1, 1
- Biosynthesis of vancomycin group antibiotics: 1, 2
- Tetracycline biosynthesis: 1, 3
- Aflatoxin biosynthesis: 1, 3
- Ether lipid metabolism: 1, 1
- Linoleic acid metabolism: 1, 1
- Zeatin biosynthesis: 1, 1
- Caffeine metabolism: 1, 1
- Bisphenol degradation: 1, 1
- Phosphonate and phosphinate metabolism: 1, 1
- Biosynthesis of ansamycins: 1, 1
- Nitrotoluene degradation: 1, 1

Biomass reaction BIOMASS_REACTION: glycine + L-tyrosine zwitterion + L-aspartate(1-) + L-lysinium(1+) + L-threonine zwitterion + L-isoleucine zwitterion + L-leucine zwitterion + L-valine zwitterion + L-argininium(1+) + L-asparagine zwitterion + glutamate(1-) + L-glutamine zwitterion + L-proline + L-histidine zwitterion + L-alanine zwitterion + L-serine + L-cysteine zwitterion + L-methionine zwitterion + L-phenylalanine + L-tryptophan zwitterion + AMP + GMP(3-) + CMP + UMP(2-) + dAMP + dGMP(2-) + dCMP(2-) + dTMP + glycogen + ATP => ADP + phosphate + biomass